L-valine biosynthesis in Flavobacterium micromati

Class: Amino-acid biosynthesis. Proteins placed by automatic annotation (unreviewed entries).

Sub-pathway: L-valine from pyruvate
Step 1 of 4: acetolactate synthase (EC 2.2.1.6). Genes: SAMN05444372_105158 (A0A1M5JFJ0), SAMN05444372_105157 (A0A1M5JG37)
  2 pyruvate + H(+) = (2S)-2-acetolactate + CO2 [RHEA:25249]
Step 2 of 4: ketol-acid reductoisomerase (NADP(+)) (EC 1.1.1.86); ketol-acid reductoisomerase [NAD(P)(+)] (EC 1.1.1.383). Genes: ilvC (SAMN05444372_105156, A0A1M5JG01)
  (2R)-2,3-dihydroxy-3-methylbutanoate + NADP(+) = (2S)-2-acetolactate + NADPH + H(+) [RHEA:22068]
  (2R,3R)-2,3-dihydroxy-3-methylpentanoate + NADP(+) = (S)-2-ethyl-2-hydroxy-3-oxobutanoate + NADPH + H(+) [RHEA:13493]
Step 3 of 4: dihydroxy-acid dehydratase (EC 4.2.1.9). Genes: ilvD (SAMN05444372_105159, A0A1M5JFJ9)
  (2R,3R)-2,3-dihydroxy-3-methylpentanoate = (S)-3-methyl-2-oxopentanoate + H2O [RHEA:27694]
  (2R)-2,3-dihydroxy-3-methylbutanoate = 3-methyl-2-oxobutanoate + H2O [RHEA:24809]
